Beta-alanine biosynthesis III

Organism: Capsicum annuum
Source: Plant Reactome R-CAN-1119297; GO: beta-alanine biosynthetic process (GO:0019483)

Inferred computationally, by protein orthology, from the curated rice pathway; names of forms and residue numbers follow that pathway's proteins.

Part of: Amino acid biosynthesis

Steps, following the curated links (steps without a link are placed after those that make their inputs):

Step 1: Conversion of uracil to dihydrouracil
Reaction: NADPH + Ura -> 5,6-Dihydrouracil + NADP+
Location: plastid stroma
Catalysed by: LOC107862856, dihydropyrimidine dehydrogenase (NADP+) activity (EC 1.3.1.2)
Where:
  Ura = uracil

Step 2: Conversion of dihydrouracil to ureidopropionate
Reaction: H2O + 5,6-Dihydrouracil -> UPROP
Location: cytosol
Catalysed by: LOC107847669, dihydropyrimidinase activity (EC 3.5.2.2)
Where:
  UPROP = N-carbamoyl-beta-alaninate
Next: step 3

Step 3: Formation of Beta-alanine from ureidopropionate
Reaction: H2O + UPROP -> NH3 + CO2 + b-Ala
Location: cytosol
Catalysed by: Homologues of Beta-ureidopropionase, beta-ureidopropionase activity (EC 3.5.1.6)
Where:
  b-Ala = beta-alanine zwitterion
  Homologues of Beta-ureidopropionase = any of LOC107852152, T459_25225
Leads on, in another pathway, to: Beta-alanine betaine biosynthesis

Participating genes (4): LOC107847669, LOC107852152, LOC107862856, T459_25225